External stimuli response > toxic compounds > heavy metal > metallothionein
Oryza sativa ssp. japonica, MapMan bin assignment (PLAZA 5.0)

Identifier: 26.7.1.1
Parent bin: External stimuli response > toxic compounds > heavy metal

Genes assigned to this bin (14):
LOC4337596, LOC4349263, LOC4352564, OsMT3a, LOC4352563, MTd, LOC4352561, LOC4351213, LOC4352582, LOC4352580, LOC4332487, LOC4352581, LOC4325218, LOC4326409
